AGORA2 Achromobacter insuavis AXX A: Purine synthesis
Organism: Achromobacter insuavis AXX A
12 reactions and 13 genes.

- N6-(1,2-Dicarboxyethyl)-AMP <-> AMP + Fumarate in the cytosol. adenylsuccinate lyase (EC 4.3.2.2), encoded by Achromobacter_insuavis_AXX_A__.RAST.CDS.3859 or Achromobacter_insuavis_AXX_A__.RAST.CDS.1201.
- (S)-2-[5-Amino-1-(5-phospho-D-ribosyl)imidazole-4-carboxamido]succinate <-> 5-Amino-1-(5-Phospho-D-ribosyl)imidazole-4-carboxamide + Fumarate in the cytosol. adenylosuccinate lyase (EC 4.3.2.2), encoded by Achromobacter_insuavis_AXX_A__.RAST.CDS.3859 or Achromobacter_insuavis_AXX_A__.RAST.CDS.1201.
- 10-Formyltetrahydrofolate + 5-Amino-1-(5-Phospho-D-ribosyl)imidazole-4-carboxamide <-> 5-Formamido-1-(5-phospho-D-ribosyl)imidazole-4-carboxamide + 5,6,7,8-Tetrahydrofolate in the cytosol. Phosphoribosylaminoimidazolecarboxamide Formyltransferase (EC 2.1.2.3), encoded by 1003200.3.3131_12.peg.
- H2O + IMP <-> 5-Formamido-1-(5-phospho-D-ribosyl)imidazole-4-carboxamide in the cytosol. IMP Cyclohydrolase (EC 2.1.2.3, 3.5.4.10), encoded by 1003200.3.3131_12.peg.
- L-glutamine + H2O + 5-Phospho-alpha-D-ribose 1-diphosphate -> L-glutamate + Diphosphate + 5-Phospho-beta-D-ribosylamine in the cytosol. Glutamine Phosphoribosyldiphosphate Amidotransferase (EC 2.4.2.14), encoded by 1003200.3.4470.peg.
- ATP + Glycine + 5-Phospho-beta-D-ribosylamine -> ADP + N1-(5-Phospho-D-ribosyl)glycinamide + H+ + phosphate in the cytosol. phosphoribosylglycinamide synthetase (EC 6.3.4.13), encoded by 1003200.3.3908.peg.
- 10-Formyltetrahydrofolate + N1-(5-Phospho-D-ribosyl)glycinamide -> N2-Formyl-N1-(5-phospho-D-ribosyl)glycinamide + H+ + 5,6,7,8-Tetrahydrofolate in the cytosol. phosphoribosylglycinamide formyltransferase, irreversible (EC 2.1.2.2), encoded by 1003200.3.1702_4.peg or 1003200.3.5880_3.peg.
- ATP + N2-Formyl-N1-(5-phospho-D-ribosyl)glycinamide + L-glutamine + H2O -> ADP + 2-(Formamido)-N1-(5-phospho-D-ribosyl)acetamidine + L-glutamate + H+ + phosphate in the cytosol. Phosphoribosylformylglycinamidine Synthase (EC 6.3.5.3), encoded by 1003200.3.5678_5_6.peg or 1003200.3.5678_5_6.peg.
- ATP + 2-(Formamido)-N1-(5-phospho-D-ribosyl)acetamidine -> ADP + 5-amino-1-(5-phospho-D-ribosyl)imidazole + 2 H+ + phosphate in the cytosol. phosphoribosylaminoimidazole synthase (EC 6.3.3.1), encoded by 1003200.3.3030_8.peg.
- 5-amino-1-(5-phospho-D-ribosyl)imidazole + ATP + Bicarbonate -> 5-amino-1-(5-phospho-D-ribosyl)imidazole-4-carboxylate + ADP + H+ + phosphate in the cytosol. Phosphoribosylaminoimidazole carboxylase (EC 4.1.1.21), encoded by 1003200.3.727_9.peg or 1003200.3.728_22.peg.
- 5-amino-1-(5-phospho-D-ribosyl)imidazole-4-carboxylate + L-aspartate + ATP -> (S)-2-[5-Amino-1-(5-phospho-D-ribosyl)imidazole-4-carboxamido]succinate + ADP + H+ + phosphate in the cytosol. phosphoribosylaminoimidazolesuccinocarboxamide synthase (EC 6.3.2.6), encoded by 1003200.3.731_10.peg.
- ATP + Formate + N1-(5-Phospho-D-ribosyl)glycinamide -> ADP + N2-Formyl-N1-(5-phospho-D-ribosyl)glycinamide + H+ + phosphate in the cytosol. GAR transformylase-T (EC 2.1.2.-), encoded by Achromobacter_insuavis_AXX_A__.RAST.CDS.1741.

Genes: Achromobacter_insuavis_AXX_A__.RAST.CDS.3859, Achromobacter_insuavis_AXX_A__.RAST.CDS.1201, 1003200.3.3131_12.peg, 1003200.3.727_9.peg, 1003200.3.728_22.peg, 1003200.3.1702_4.peg, 1003200.3.5880_3.peg, Achromobacter_insuavis_AXX_A__.RAST.CDS.1741, 1003200.3.4470.peg, 1003200.3.3908.peg, 1003200.3.3030_8.peg, 1003200.3.731_10.peg, 1003200.3.5678_5_6.peg